A KEGG organism pathway
Organism: Drosophila simulans (Eukaryotes > Animals > Insects > Diptera)
Derived from the reference map by orthology, which does not show that the pathway is active here.

Genes:
Dsim_GD13192 (Dsimw501_GD13192): uncharacterized protein [K19721]
Dsim_GD22550 (Dsimw501_GD22550): uncharacterized protein, isoform B [K04659]
Dsim_GD27031 (Dsimw501_GD27031): uncharacterized protein [K04659]
Dsim_GD11984 (Dsimw501_GD11984): uncharacterized protein [K06237]
Dsim_GD23318 (Dsimw501_GD23318): uncharacterized protein, isoform B [K06237]
Dsim_GD14025 (Dsimw501_GD14025): uncharacterized protein, isoform C [K17307]
Dsim_GD28811 (Dsimw501_GD28811): uncharacterized protein [K17307]
Dsim_GD10735 (Dsimw501_GD10735): uncharacterized protein [K06826]
Dsim_GD25198 (Dsimw501_GD25198): uncharacterized protein, isoform B [K16336]
Dsim_GD23957 (Dsimw501_GD23957): uncharacterized protein [K05637]
Dsim_GD15896 (Dsimw501_GD15896): uncharacterized protein [K06583]
Dsim_GD16875 (Dsimw501_GD16875): uncharacterized protein, isoform A [K05719]
Dsim_GD14103 (Dsimw501_GD14103): uncharacterized protein, isoform B [K06271]
Dsim_GD27324 (Dsimw501_GD27324): uncharacterized protein [K05700]
Dsim_GD16764 (Dsimw501_GD16764): uncharacterized protein, isoform A [K05692]
Dsim_GD10342 (Dsimw501_GD10342): uncharacterized protein [K05692]
Dsim_GD25571 (Dsimw501_GD25571): uncharacterized protein [K06265]
Dsim_GD23519 (Dsimw501_GD23519): uncharacterized protein, isoform B [K27061]
Dsim_GD20569 (Dsimw501_GD20569): uncharacterized protein [K12566]
Dsim_GD16416 (Dsimw501_GD16416): uncharacterized protein, isoform B [K12563]
Dsim_GD12087 (Dsimw501_GD12087): uncharacterized protein, isoform A [K24064]
Dsim_GD19388 (Dsimw501_GD19388): uncharacterized protein, isoform L [K01539; EC 7.2.2.13]
Dsim_GD19691 (Dsimw501_GD19691): uncharacterized protein, isoform A [K01539; EC 7.2.2.13]
Dsim_GD29095 (Dsimw501_GD29095): uncharacterized protein [K01539; EC 7.2.2.13]
Dsim_GD22540 (Dsimw501_GD22540): uncharacterized protein, isoform C [K01540]
Dsim_GD22541 (Dsimw501_GD22541): uncharacterized protein [K01540]
Dsim_GD26934 (Dsimw501_GD26934): uncharacterized protein, isoform B [K01540]
Dsim_GD13758 (Dsimw501_GD13758): uncharacterized protein, isoform F [K06115]
Dsim_GD15677 (Dsimw501_GD15677): uncharacterized protein, isoform D [K06115]
Dsim_GD15459 (Dsimw501_GD15459): uncharacterized protein [K09377]
Dsim_GD19505 (Dsimw501_GD19505): uncharacterized protein, isoform A [K09377]
Dsim_GD24080 (Dsimw501_GD24080): uncharacterized protein, isoform H [K17751]
Dsim_GD24899 (Dsimw501_GD24899): uncharacterized protein, isoform E [K10352]
Dsim_up (Dsimw501_GD15881): wings up, isoform E [K12046]
Dsim_GD24482 (Dsimw501_GD24482): uncharacterized protein, isoform C [K12044]
Dsim_GD19006 (Dsimw501_GD19006): uncharacterized protein, isoform C [K10373]
Dsim_GD15159 (Dsimw501_GD15159): uncharacterized protein, isoform C [K10374]
Dsim_GD17604 (Dsimw501_GD17604): uncharacterized protein [K12567; EC 2.7.11.1]
Dsim_GD13415 (Dsimw501_GD13415): uncharacterized protein, isoform E [K12567; EC 2.7.11.1]
Dsim_GD11558 (Dsimw501_GD11558): uncharacterized protein [K10364]
Dsim_GD23110 (Dsimw501_GD23110): uncharacterized protein [K10365]
Dsim_GD25597 (Dsimw501_GD25597): uncharacterized protein, isoform F [K19867]
Dsim_GD21531 (Dsimw501_GD21531): uncharacterized protein, isoform E [K10370]
Dsim_GD14478 (Dsimw501_GD14478): uncharacterized protein, isoform E [K23957]
Dsim_GD13991 (Dsimw501_GD13991): uncharacterized protein [K23958]
Dsim_GD27915 (Dsimw501_GD27915): uncharacterized protein, isoform C [K04512]
Dsim_GD22724 (Dsimw501_GD22724): uncharacterized protein, isoform B [K02184]
Dsim_GD22899 (Dsimw501_GD22899): uncharacterized protein [K01689; EC 4.2.1.11]
Dsim_GD13038 (Dsimw501_GD13038): uncharacterized protein, isoform E [K09255]
Dsim_GD27865 (Dsimw501_GD27865): uncharacterized protein [K09255]
Dsim_GD26780 (Dsimw501_GD26780): uncharacterized protein, isoform E [K01490; EC 3.5.4.6]
Dsim_GD23326 (Dsimw501_GD23326): uncharacterized protein, isoform E [K19326]
Dsim_GD13030 (Dsimw501_GD13030): uncharacterized protein [K27488]
Dsim_GD11624 (Dsimw501_GD11624): uncharacterized protein, isoform A [K19532; EC 1.3.1.70]
Dsim_GD25675 (Dsimw501_GD25675): uncharacterized protein, isoform C [K07611]
Dsim_GD28792 (Dsimw501_GD28792): uncharacterized protein, isoform A [K07611]
Dsim_GD27484 (Dsimw501_GD27484): uncharacterized protein

This pathway is Cytoskeleton in muscle cells - Drosophila simulans.
KEGG pathway dsi04820
Class: Cellular Processes > Cell motility
